Lysosome - Mongoliitalea daihaiensis
KEGG pathway mda04142
Organism: Mongoliitalea daihaiensis (Prokaryotes > Bacteria > Bacteroidota > Mongoliitalea)
Genes are placed on KEGG's reference pathway by orthology. The organism may not use every step.
Class: Cellular Processes > Transport and catabolism

## Genes
  IPZ59_16180: beta-N-acetylhexosaminidase [K12373; EC 3.2.1.52]
  IPZ59_10865: N(4)-(beta-N-acetylglucosaminyl)-L-asparaginase [K01444; EC 3.5.1.26]
